# Cytoskeleton organisation > nuclear dynamics > nuclear movement > SUN-WIP cytoskeleton-nucleoskeleton-linker complex > outer nuclear envelope component WIP

Organism: Brassica napus
Source: MapMan bin assignment (PLAZA 5.0)

Genes assigned to this bin (10):
A01p17700, A01p40240, A03p38160, A10p13440, C01p22370, C01p51720, C03p25880, C03p46320, C07p54920, C09p47450

Identifier: 20.4.2.1.2
Parent bin: Cytoskeleton organisation > nuclear dynamics > nuclear movement > SUN-WIP cytoskeleton-nucleoskeleton-linker complex
